Thiamine metabolism in Streptococcus sp I P16
Subsystem of AGORA2 Streptococcus sp I P16, a genome-scale metabolic model of Streptococcus sp I P16, version 2.01. It holds 4 reactions and 5 genes.

- 4-Amino-5-hydroxymethyl-2-methylpyrimidine + ATP -> 4-Amino-2-methyl-5-phosphomethylpyrimidine + ADP + H+ in the cytosol. hydroxymethylpyrimidine kinase (ATP) (EC 2.7.1.49), encoded by 1156433.4.peg.156.
- 4-Amino-2-methyl-5-phosphomethylpyrimidine + ATP -> 2-Methyl-4-amino-5-hydroxymethylpyrimidine diphosphate + ADP in the cytosol. phosphomethylpyrimidine kinase (EC 2.7.4.7), encoded by 1156433.4.peg.156.
- ATP + L-cysteine + 1-deoxy-D-xylulose 5-phosphate + L-tyrosine -> 4-Hydroxy-benzyl alcohol + 4-Methyl-5-(2-phosphoethyl)-thiazole + L-alanine + AMP + CO2 + H2O + H+ + Diphosphate in the cytosol. thiazole phosphate synthesis, encoded by (1156433.4.peg.760 or 1156433.4.peg.658) and 1156433.4.peg.659.
- ATP + Thiamin -> AMP + H+ + Thiamine diphosphate in the cytosol. Thiamin Pyrophosphokinase (Ec 2.7.6.2), encoded by 1156433.4.peg.1614.